Fatty Acid Degradation in Acuticoccus yangtzensis JL1095
Subsystem of EMBL GEMs Acuticoccus yangtzensis JL1095, a genome-scale metabolic model of Acuticoccus yangtzensis JL1095. It holds 3 reactions and 5 genes.
The model file names no subsystems; reactions are grouped by the subsystem or pathway that their identifiers have in BiGG, VMH, KEGG or MetaCyc, so a group may be only a fragment of its pathway.

- Crotonoyl-CoA + H+ + NADH -> Butanoyl-CoA + NAD+ in the cytosol. Acyl-CoA dehydrogenase (butanoyl-CoA) (EC 1.3.99.2), encoded by WP_075221013.1.
- H+ + Trans-Hex-2-enoyl-CoA + NADH -> Hexanoyl-CoA (n-C6:0CoA) + NAD+ in the cytosol. Acyl-CoA dehydrogenase (hexanoyl-CoA) (EC 1.3.1.44), encoded by WP_075221013.1.
- ATP + CoA + Tetradecanoate (n-C14:0) -> AMP + Diphosphate + Tetradecanoyl-CoA (n-C14:0CoA) in the cytosol. Fatty acid  CoA ligase  tetradecanoate, encoded by WP_075220584.1 or WP_075220935.1 or WP_075222726.1 or WP_075222739.1.

Genes: WP_075221013.1, WP_075220584.1, WP_075220935.1, WP_075222726.1, WP_075222739.1